Pathway: Thiamine metabolism - Rhinopithecus bieti (black snub-nosed monkey)
KEGG pathway rbb00730
Organism: Rhinopithecus bieti (black snub-nosed monkey) (Eukaryotes > Animals > Mammals > Primates)
Projected from a reference pathway through KEGG orthologs, so not all of it need apply to this organism.
Class: Metabolism > Metabolism of cofactors and vitamins

Reactions:
Thiamin monophosphate => Thiamine. Thiamin monophosphate + H2O <=> Thiamine + Orthophosphate (R02135, EC 3.1.3.1, 3.1.3.2). Catalysed by alkaline phosphatase: ALPP (108538250), ALPI (108538251), ALPL (108538443); low molecular weight phosphotyrosine protein phosphatase: ACP1 (108520792), 108531875.
Thiamine => Thiamin diphosphate. ATP + Thiamine <=> AMP + Thiamin diphosphate (R00619, EC 2.7.6.2). Catalysed by thiamine pyrophosphokinase: TPK1 (108543329).
Thiamin diphosphate => Thiamin monophosphate. Thiamin diphosphate + H2O <=> Thiamin monophosphate + Orthophosphate (R00615, EC 3.6.1.15). Catalysed by nucleoside-triphosphatase: NTPCR (108530014).
Thiamin triphosphate => Thiamin diphosphate. Thiamin triphosphate + H2O <=> Thiamin diphosphate + Orthophosphate (R00618, EC 3.6.1.28). Catalysed by thiamine-triphosphatase: THTPA (108523593).
Thiamin diphosphate => Thiamin triphosphate. Thiamin diphosphate + ADP <=> Thiamin triphosphate + AMP (R11319, EC 2.7.4.3). Catalysed by adenylate kinase: 108512257, AK8 (108513606), AK7 (108519165), 108523881, AK4 (108532884), AK5 (108533037), AK2 (108537249), AK1 (108542736).
[Enzyme]-cysteine + L-Cysteine => [Enzyme]-S-sulfanylcysteine. [Enzyme]-cysteine + L-Cysteine <=> [Enzyme]-S-sulfanylcysteine + L-Alanine (R07460, EC 2.8.1.7). Catalysed by cysteine desulfurase: NFS1 (108538490).
